Phytohormone action > jasmonic acid > biosynthesis > allene oxidase synthase (AOS)
Brachypodium distachyon, MapMan bin assignment (PLAZA 5.0)

Identifier: 11.7.1.3
Parent bin: Phytohormone action > jasmonic acid > biosynthesis

Genes assigned to this bin (3):
- LOC100844110 (allene oxide synthase 2)
- LOC100839139 (allene oxide synthase 1, chloroplastic)
- LOC100842451 (allene oxide synthase 3)
